Heme O biosynthesis in Crossiella cryophila

Class: Porphyrin-containing compound metabolism. Proteins placed by automatic annotation (unreviewed entries).

Sub-pathway: heme O from protoheme
Step 1 of 1: heme o synthase (EC 2.5.1.141). Genes: ctaB (HNR67_003825, A0A7W7FTY5)
  heme b + (2E,6E)-farnesyl diphosphate + H2O = Fe(II)-heme o + diphosphate [RHEA:28070]
